Lipopolysaccharide biosynthesis in Candidatus Pantoea deserta

Class: Bacterial outer membrane biogenesis. Proteins placed by automatic annotation (unreviewed entries).

Member: 3-deoxy-manno-octulosonate-8-phosphatase (EC 3.1.3.45). Genes: kdsC (BBB56_01620, A0A3N4PLF9)
  3-deoxy-alpha-D-manno-2-octulosonate-8-phosphate + H2O = 3-deoxy-alpha-D-manno-oct-2-ulosonate + phosphate [RHEA:11500]
Member: 3-deoxy-8-phosphooctulonate synthase (EC 2.5.1.55). Genes: kdsA (BBB56_15640, A0A3N4NPZ9)
  D-arabinose 5-phosphate + phosphoenolpyruvate + H2O = 3-deoxy-alpha-D-manno-2-octulosonate-8-phosphate + phosphate [RHEA:14053]
Member: UDP-4-amino-4-deoxy-L-arabinose formyltransferase (EC 2.1.2.13); UDP-glucuronic acid oxidase (UDP-4-keto-hexauronic acid decarboxylating) (EC 1.1.1.305). Genes: arnA (BBB56_10665, A0A3N4P9F1)
  UDP-4-amino-4-deoxy-beta-L-arabinose + (6R)-10-formyltetrahydrofolate = UDP-4-deoxy-4-formamido-beta-L-arabinose + (6S)-5,6,7,8-tetrahydrofolate + H(+) [RHEA:24706]
  UDP-alpha-D-glucuronate + NAD(+) = UDP-beta-L-threo-pentopyranos-4-ulose + CO2 + NADH [RHEA:24702]
Member: UDP-4-amino-4-deoxy-L-arabinose aminotransferase (EC 2.6.1.87). Genes: arnB (BBB56_10655, A0A3N4P4R1)
  UDP-4-amino-4-deoxy-beta-L-arabinose + 2-oxoglutarate = UDP-beta-L-threo-pentopyranos-4-ulose + L-glutamate [RHEA:24710]
Member: undecaprenyl-phosphate 4-deoxy-4-formamido-L-arabinose transferase (EC 2.4.2.53). Genes: arnC (BBB56_10660, A0A3N4PC75)
  UDP-4-deoxy-4-formamido-beta-L-arabinose + di-trans,octa-cis-undecaprenyl phosphate = 4-deoxy-4-formamido-alpha-L-arabinopyranosyl di-trans,octa-cis-undecaprenyl phosphate + UDP [RHEA:27722]
Member: 4-deoxy-4-formamido-L-arabinose-phosphoundecaprenol deformylase (EC 3.5.1.n3). Genes: arnD (BBB56_10670, A0A3N4NY42)
  4-deoxy-4-formamido-alpha-L-arabinopyranosyl di-trans,octa-cis-undecaprenyl phosphate + H2O = 4-amino-4-deoxy-alpha-L-arabinopyranosyl di-trans,octa-cis-undecaprenyl phosphate + formate [RHEA:27734]
Member: Kdo2-lipid IVA acyltransferase (EC 2.3.1.241). Genes: lpxL (BBB56_16465, A0A3N4P0R9)
  an alpha-Kdo-(2->4)-alpha-Kdo-(2->6)-lipid IVA + a fatty acyl-[ACP] = an alpha-Kdo-(2->4)-alpha-Kdo-(2->6)-(acyl)-lipid IVA + holo-[ACP] [RHEA:69396]
Member: acyl-Kdo2-lipid IVA acyltransferase (EC 2.3.1.243). Genes: msbB (BBB56_06715, A0A3N4P469)
  an alpha-Kdo-(2->4)-alpha-Kdo-(2->6)-(acyl)-lipid IVA + a fatty acyl-[ACP] = an alpha-Kdo-(2->4)-alpha-Kdo-(2->6)-lipid A + holo-[ACP] [RHEA:69400]
Member: Kdo2-lipid IVA palmitoleoyltransferase (EC 2.3.1.242). Genes: lpxP (BBB56_10980, A0A3N4P3K4)
  an alpha-Kdo-(2->4)-alpha-Kdo-(2->6)-lipid IVA + a fatty acyl-[ACP] = an acyl-alpha-Kdo-(2->4)-alpha-Kdo-(2->6)-lipid IVA + holo-[ACP] [RHEA:74287]
Member: Kdo2-lipid A phosphotransferase (EC 2.7.4.29). Genes: lpxT (BBB56_12270, A0A3N4NVH4)
  an alpha-Kdo-(2->4)-alpha-Kdo-(2->6)-lipid A + di-trans,octa-cis-undecaprenyl diphosphate = an alpha-D-Kdo-(2->4)-alpha-D-Kdo-(2->6)-lipid A 1-diphosphate + di-trans,octa-cis-undecaprenyl phosphate [RHEA:74291]
Other members. Genes: arnF (BBB56_10685, A0A3N4NZ44)
